Aromatic Compound degradation in Streptomyces clavuligerus F613 1
Subsystem of EMBL GEMs Streptomyces clavuligerus F613 1, a genome-scale metabolic model of Streptomyces clavuligerus F613 1. It holds 6 reactions and 3 genes.
The model file names no subsystems; reactions are grouped by the subsystem or pathway that their identifiers have in BiGG, VMH, KEGG or MetaCyc, so a group may be only a fragment of its pathway.

1. Benzaldehyde dehydrogenase, EC 1.2.1.29
   H2O + NAD+ + Benzaldehyde -> 2 H+ + NADH + Benzoate  (cytosol)
   Genes: CRV15_RS16335 [WP_003953610_1] or paaN [WP_003957490_1]

2. Benzoate CoA ligase, EC 6.2.1.25
   ATP + CoA + 4 H+ + Benzoate -> AMP + Diphosphate + Benzoyl-CoA  (cytosol)
   Genes: CRV15_RS04440 [WP_003955597_1]

3. Succinyl:benzoate CoA transferase
   4 H+ + Succinyl-CoA + Benzoate <-> Succinate + Benzoyl-CoA  (cytosol)

4. Succinyl:4-hydroxybenzoate CoA transferase
   4-Hydroxybenzoate + Succinyl-CoA <-> Succinate + 4 hydroxybenoyl CoA  (cytosol)

5. VNDH 2, EC 1.2.1.64
   H2O + NAD+ + 4-Hydroxybenzaldehyde -> 4-Hydroxybenzoate + 2 H+ + NADH  (cytosol)
   Genes: CRV15_RS16335 [WP_003953610_1]

6. 4-hydroxybenzoate--coenzyme A ligase, EC 6.2.1.27
   4-Hydroxybenzoate + ATP + CoA -> AMP + Diphosphate + 4 hydroxybenoyl CoA  (cytosol)
   Genes: CRV15_RS04440 [WP_003955597_1]